Pentose and glucuronate interconversion in Deinococcus deserti VCD115

Class: Carbohydrate metabolism. Proteins placed by automatic annotation (unreviewed entries).

Member: mannonate dehydratase (EC 4.2.1.8). Genes: uxuA (Deide_1p01660, C1D2H7)
  D-mannonate = 2-dehydro-3-deoxy-D-gluconate + H2O [RHEA:20097]
